AGORA2 Lachnospiraceae nov ERR1022341: CoA synthesis
Organism: Lachnospiraceae nov ERR1022341
7 reactions and 5 genes.
Reactions are grouped by the subsystem they have in other AGORA2 strains.

reaction | equation | compartment | EC | gene rule | PMID
ACPS1: acyl-carrier protein synthase | apoprotein + Coenzyme A => acyl carrier protein + proton + adenosine 3,5-bismonophosphate(4-) | cytoplasm | 2.7.8.7 | - | -
DPRr: 2 dehydropantoate 2 reductase | 2-Dehydropantoate + proton + Nicotinamide adenine dinucleotide phosphate - reduced <=> Nicotinamide adenine dinucleotide phosphate + (R)-Pantoate | cytoplasm | 1.1.1.169 | ERR1022341.contigs.RAST.CDS.2922 or ERR1022341.contigs.RAST.CDS.886 | -
PNTK: Pantothenate Kinase | ATP + (R)-Pantothenate => D-4-Phosphopantothenate + ADP + proton | cytoplasm | 2.7.1.33 | ERR1022341.contigs.RAST.CDS.3219 | -
PPNCL3: Phosphopantothenate-Cysteine Ligase | D-4-Phosphopantothenate + ATP + L-cysteine => N-((R)-4-Phosphopantothenoyl)-L-cysteine + AMP + proton + Diphosphate | cytoplasm | 6.3.2.-, 6.3.2.5 | - | -
PPCDC: Phosphopantothenoylcysteine Decarboxylase | N-((R)-4-Phosphopantothenoyl)-L-cysteine + proton => Carbon dioxide + Pantetheine 4-phosphate | cytoplasm | 4.1.1.36 | - | -
PTPAT: Phosphopantetheine Adenylyltransferase (Ec 2.7.7.3) | ATP + proton + Pantetheine 4-phosphate => Dephospho-CoA + Diphosphate | cytoplasm | - | ERR1022341.contigs.RAST.CDS.1353 | -
DPCOAK: Dephospho Coenzyme A Kinase | ATP + Dephospho-CoA => ADP + Coenzyme A + proton | cytoplasm | 2.7.1.24 | ERR1022341.contigs.RAST.CDS.2017 | -